Riboflavin metabolism in Tenacibaculum dicentrarchi AY7486TD
Subsystem of EMBL GEMs Tenacibaculum dicentrarchi AY7486TD, a genome-scale metabolic model of Tenacibaculum dicentrarchi AY7486TD. It holds 3 reactions and 3 genes.
The model file names no subsystems; reactions are grouped by the subsystem or pathway that their identifiers have in BiGG, VMH, KEGG or MetaCyc, so a group may be only a fragment of its pathway.

1. ACP1 FMN, EC 3.1.3.2
   FMN + H2O => Phosphate + Riboflavin  (cytosol)
   Genes: WP_058885820.1

2. GTP cyclohydrolase II
   GTP + 3 H2O => Formate + 2 H+ + Diphosphate + 2 5 Diamino 6 hydroxy 4 5 phosphoribosylamino pyrimidine  (cytosol)
   Genes: WP_058885360.1

3. Diaminohydroxyphosphoribosylaminopyrimidine deaminase
   H+ + H2O + 2 5 Diamino 6 hydroxy 4 5 phosphoribosylamino pyrimidine => 5-Amino-6-(5'-phosphoribosylamino)uracil + Ammonium  (cytosol)
   Genes: WP_083501122.1